Organism: Prolemur simus. Proteins placed by automatic annotation (unreviewed entries).

Sub-pathway: pyruvate from L-alanine
Step 1 of 1: alanine transaminase (EC 2.6.1.2). Genes: GPT (A0A8C9ANV7), GPT2 (A0A8C9DGD7)
  L-alanine + 2-oxoglutarate = pyruvate + L-glutamate [RHEA:19453]

Pathway: L-alanine degradation via transaminase pathway (amino-acid degradation) in Prolemur simus.
